1-deoxy-D-xylulose 5-phosphate biosynthesis in Cupriavidus alkaliphilus

Class: Metabolic intermediate biosynthesis. Proteins placed by automatic annotation (unreviewed entries).

Sub-pathway: 1-deoxy-D-xylulose 5-phosphate from D-glyceraldehyde 3-phosphate and pyruvate
Step 1 of 1: 1-deoxy-D-xylulose-5-phosphate synthase (EC 2.2.1.7). Genes: dxs (FHX61_000553, A0A7W4YQ08)
  D-glyceraldehyde 3-phosphate + pyruvate + H(+) = 1-deoxy-D-xylulose 5-phosphate + CO2 [RHEA:12605]
